# Clade-specific metabolism > Brassicaceae > glucosinolate biosynthesis > secondary modifications > benzoyl-CoA ligase (BZO1)

Organism: Zea mays
Source: MapMan bin assignment (PLAZA 5.0)

Genes assigned to this bin (1):
- LOC100281397 (acyl-activating enzyme 11)

Identifier: 30.1.1.10.5
Parent bin: Clade-specific metabolism > Brassicaceae > glucosinolate biosynthesis > secondary modifications
